Target: Arhgef16
Organism: Rattus norvegicus (translated from human by orthology)
Evidence: text mining, prediction, high-throughput screens or automatic expansion of pathway diagrams; not curated as such by hand
Identifier: B2GUW2

Text-mined or predicted regulation:
A0A8I5ZMQ8 regulates transcription of Arhgef16 [PAZAR, DoRothEA confidence D; PMID 20219941, 21795385]
Hnf4a regulates transcription of Arhgef16 [PAZAR, DoRothEA confidence D; PMID 21646355]
Transcription factors without a cited paper, each regulates transcription of Arhgef16: A0A8I5ZJF5, Cux1, Etv4, Klf5, Mbd3, Nr2f1, Prdm14, Rxra, Srebf2, Thap1, Tp63, Zbtb7a, Zfp658, Zhx2, Zkscan1 [ReMap, DoRothEA confidence D]; Esr1, Foxp1 [PAZAR, DoRothEA confidence D]; Nr2f6, Sox9, Zeb1 [ARACNe-GTEx, ReMap, DoRothEA confidence C]; Snai2 [HOCOMOCO, JASPAR, ReMap, DoRothEA confidence C]; Tfap2c [JASPAR, PAZAR, DoRothEA confidence C]; Zfp263 [PAZAR, ReMap, DoRothEA confidence B]